Target: Tsr1
Organism: Mus musculus (translated from human by orthology)
Evidence: text mining, prediction, high-throughput screens or automatic expansion of pathway diagrams; not curated as such by hand
Identifier: Q5SWD9
Protein name: Pre-rRNA-processing protein TSR1 homolog

Text-mined or predicted regulation:
E2f4 (Transcription factor E2F4) regulates transcription of Tsr1 [ARACNe-GTEx, HTRIdb, PAZAR, DoRothEA confidence D; PMID 17531812]
Hif1a (Hypoxia-inducible factor 1-alpha) regulates transcription of Tsr1 [ARACNe-GTEx, HTRIdb, PAZAR, DoRothEA confidence D; PMID 19828020]
Transcription factors without a cited paper, each regulates transcription of Tsr1: Ctcf, Ets1, Stat1 [PAZAR, DoRothEA confidence D]; E2f1 [ReMap, DoRothEA confidence D]